Organism: Ailuropoda melanoleuca. Proteins placed by automatic annotation (unreviewed entries).

Member: 3-hydroxyisobutyrate dehydrogenase (EC 1.1.1.31). Genes: HIBADH (G1LGZ3)
  3-hydroxy-2-methylpropanoate + NAD(+) = 2-methyl-3-oxopropanoate + NADH + H(+) [RHEA:17681]
Member: 3-hydroxyisobutyryl-CoA hydrolase (EC 3.1.2.4). Genes: HIBCH (G1LF99)
  3-hydroxy-2-methylpropanoyl-CoA + H2O = 3-hydroxy-2-methylpropanoate + CoA + H(+) [RHEA:20888]

Pathway: L-valine degradation (amino-acid degradation) in Ailuropoda melanoleuca.
